Organism: Aphanothece sacrum FPU1. Proteins placed by automatic annotation (unreviewed entries).

Sub-pathway: D-alanine from L-alanine
Step 1 of 1: alanine racemase (EC 5.1.1.1). Genes: AsFPU1_3420 (A0A401IL75)
  L-alanine = D-alanine [RHEA:20249]

Pathway: D-alanine biosynthesis (amino-acid biosynthesis) in Aphanothece sacrum FPU1.
